Organism: Methylobacterium terrae. Proteins placed by automatic annotation (unreviewed entries).

Member: anhydro-N-acetylmuramic acid kinase (EC 2.7.1.170). Genes: anmK (DK419_12110, A0A2U8WWX9)
  1,6-anhydro-N-acetyl-beta-muramate + ATP + H2O = N-acetyl-D-muramate 6-phosphate + ADP + H(+) [RHEA:24952]

Pathway: peptidoglycan recycling (cell wall biogenesis) in Methylobacterium terrae.
